# Glutathione metabolism - Pyrococcus yayanosii
KEGG pathway pya00480
Organism: Pyrococcus yayanosii (Prokaryotes > Archaea > Methanobacteriota > Pyrococcus)
Genes are placed on KEGG's reference pathway by orthology. The organism may not use every step.
Class: Metabolism > Metabolism of other amino acids

[Reactions]
  5-Oxoproline => L-Glutamate. ATP + 5-Oxoproline + 2 H2O <=> ADP + Orthophosphate + L-Glutamate (R00251, EC 3.5.2.9). Catalysed by 5-oxoprolinase (ATP-hydrolysing) subunit A: PYCH_17190; 5-oxoprolinase (ATP-hydrolysing) subunit C: PYCH_17210.
